Carbohydrate-active enzymes of one genome, by CAZy family (locus or protein name [GenBank protein]).
Glycoside Hydrolases (GH) in 36 proteins; GlycosylTransferases (GT) in 41 proteins; Polysaccharide Lyases (PL) in 3 proteins; Carbohydrate Esterases (CE) in 8 proteins; Auxiliary Activitys (AA) in 1 proteins; Carbohydrate-Binding Modules (CBM) in 16 proteins

GH1 (3): BARD7_00355 (BglA) [AOC89860.1]; BARD7_03563 (fragment) [AOC93002.1]; BARD7_01912 [AOC91381.1]
GH3 (1): BARD7_00210 [AOC89720.1]
GH4 (3): BARD7_03500 (CelF) [AOC92939.1]; BARD7_02676 (MelA) [AOC92141.1]; BARD7_00783 (GlvA) [AOC90274.1]
GH11 (2): BARD7_01723 [AOC91193.1]; BARD7_01716 (XynA) [AOC91186.1]
GH13 (4): BARD7_00309 (TreC) [AOC89814.1]; BARD7_02785 (MalZ) [AOC92225.1]; BARD7_01508 (AmyA) [AOC90978.1]; BARD7_00746 [AOC90237.1]
GH16 (1): BARD7_03538 (ExoK) [AOC92977.1]
GH23 (2): BARD7_01116 [AOC90587.1]; BARD7_01863 [AOC91332.1]
GH30 (2): BARD7_01793 (XynC) [AOC91263.1]; BARD7_01911 (SrfJ) [AOC91380.1]
GH32 (3): BARD7_03445 [AOC92884.1]; BARD7_03686 (LevB) [AOC93121.1]; BARD7_03120 (SacA) [AOC92559.1]
GH43 (2): BARD7_03567 [AOC93006.1]; BARD7_02550 [AOC92015.1]
GH43+CBM6 (1): BARD7_01794 (XynD) [AOC91264.1]
GH43+CBM91 (1): BARD7_01719 (XynB) [AOC91189.1]
GH46 (1): BARD7_02919 [AOC92359.1]
GH51 (2): BARD7_02541 [AOC92006.1]; BARD7_02520 (AbfA) [AOC91985.1]
GH68 (1): BARD7_03685 (SacB) [AOC93120.1]
GH73 (2): BARD7_02768 [AOC92209.1]; BARD7_03230 [AOC92669.1]
GH126 (1): BARD7_00441 [AOC89946.1]
GH171 (1): BARD7_00209 (NagZ) [AOC89719.1]
GHnc (1): BARD7_00786 [AOC90277.1]
GT1 (3): BARD7_00558 [AOC90056.1]; BARD7_01893 [AOC91362.1]; BARD7_01182 [AOC90652.1]
GT2 (15): BARD7_03097 (EpsH) [AOC92537.1]; BARD7_00709 [AOC90200.1]; BARD7_03435 (PglI) [AOC92874.1]; BARD7_03100 (EpsE) [AOC92540.1]; BARD7_03441 [AOC92880.1]; BARD7_03210 (TuaG) [AOC92649.1]; BARD7_00814 (Dpm1) [AOC90305.1]; BARD7_03095 (EpsJ) [AOC92535.1]; BARD7_01247 [AOC90717.1]; BARD7_01274 [AOC90744.1]; BARD7_00444 (MgdA) [AOC89949.1]; BARD7_03226 [AOC92665.1]; BARD7_01936 [AOC91405.1]; BARD7_00701 (TagF) [AOC90192.1]; BARD7_03235 [AOC92674.1]
GT4 (7): BARD7_03099 (EpsF) [AOC92539.1]; BARD7_03209 (TuaH) [AOC92648.1]; BARD7_03674 (WaaG) [AOC93109.1]; BARD7_03671 (PimC) [AOC93106.1]; BARD7_03101 (EpsD) [AOC92541.1]; BARD7_03214 (TuaC) [AOC92653.1]; BARD7_02025 [AOC91494.1]
GT8 (1): BARD7_03489 (WaaJ) [AOC92928.1]
GT26 (1): BARD7_03228 (TagA) [AOC92667.1]
GT28 (2): BARD7_01971 (UgtP) [AOC91440.1]; BARD7_01468 (MurG) [AOC90938.1]
GT51 (4): BARD7_02809 [AOC92249.1]; BARD7_00988 [AOC90459.1]; BARD7_02011 (MrcA) [AOC91480.1]; BARD7_03387 [AOC92826.1]
GT119 (4): BARD7_03460 [AOC92899.1]; BARD7_01467 [AOC90937.1]; BARD7_03302 [AOC92741.1]; BARD7_01431 [AOC90901.1]
GT122 (1): BARD7_03098 [AOC92538.1]
GTnc (3): BARD7_00702 [AOC90193.1]; BARD7_00700 [AOC90191.1]; BARD7_03429 [AOC92868.1]
PL1 (2): BARD7_03560 [AOC92999.1]; BARD7_00719 [AOC90210.1]
PL9 (1): BARD7_03179 [AOC92618.1]
CE4 (5): BARD7_02354 [AOC91822.1]; BARD7_01616 [AOC91086.1]; BARD7_00186 (PdaA) [AOC89707.1]; BARD7_00767 [AOC90258.1]; BARD7_00944 [AOC90415.1]
CE7 (1): BARD7_00340 [AOC89845.1]
CE9 (1): BARD7_03158 [AOC92597.1]
CE14 (1): BARD7_02026 [AOC91495.1]
AA10 (1): BARD7_01743 [AOC91213.1]
CBM50 (8): BARD7_01355 [AOC90825.1]; BARD7_01239 [AOC90709.1]; BARD7_02471 [AOC91939.1]; BARD7_01199 [AOC90669.1]; BARD7_01709 [AOC91179.1]; BARD7_02081 [AOC91550.1]; BARD7_02443 [AOC91911.1]; BARD7_01226 [AOC90696.1]
CBM50+CBM50 (2): BARD7_00923 (LytE) [AOC90394.1]; BARD7_01869 [AOC91338.1]
CBM50+CBM50+CBM50+CBM50 (1): BARD7_01892 (LytF) [AOC91361.1]
CBM50+CBM50+CBM50+CBM50+CBM50 (1): BARD7_00918 (CwlS) [AOC90389.1]
CBM50+CBM50+GH18 (2): BARD7_01284 [AOC90754.1]; BARD7_00023 [AOC89566.1]

This is Bacillus amyloliquefaciens RD7-7.